# Tax1bp1
Organism: Mus musculus (translated from human by orthology)
Evidence: text mining, prediction, high-throughput screens or automatic expansion of pathway diagrams; not curated as such by hand
Identifier: Q3UKC1
Protein name: Tax1-binding protein 1 homolog

Text-mined or predicted regulation:
- Phosphorylation at Ser619 by Tnf [REACH; PMID 21765415]; Ikbkb [Sparser; PMID 33825941]
- Phosphorylation at Ser693 by Tnf [REACH; PMID 21765415]; Ikbkb [Sparser; PMID 33825941]